Organism: Cobetia marina JCM 21022, genome GCF_001720485.1 (Gammaproteobacteria); 8 of 11 orthologous groups of one pathway present.

- Gdh, Glucose 1-dehydrogenase (COG1063; EC 1.1.1.47): BFX80_RS05170 (WP_084208117.1, 402 aa), BFX80_RS07215 (WP_084208397.1, 341 aa)
- Gld, Glucose 1-dehydrogenase (COG2303; EC 1.1.5.9): BFX80_RS04765 (WP_077374875.1, 547 aa), BFX80_RS06965 (WP_240499740.1, 561 aa), BFX80_RS08650 (WP_084208597.1, 557 aa), BFX80_RS08770 (WP_084208614.1, 537 aa), BFX80_RS10925 (WP_084208896.1, 542 aa), BFX80_RS14315 (WP_077371454.1, 571 aa)
- Gnl, Gluconolactonase (COG3386; EC 3.1.1.17): BFX80_RS09120 (WP_084208662.1, 318 aa), BFX80_RS11125 (WP_164850344.1, 318 aa)
- GntK, Gluconate kinase (COG3265; EC 2.7.1.12): BFX80_RS03285 (WP_084207934.1, 183 aa)
- GntF, Gluconate kinase (COG1070; EC 2.7.1.12): BFX80_RS11835 (WP_084209765.1, 505 aa)
- Gad, Gluconate dehydratase (COG4948; EC 4.2.1.39): BFX80_RS06660 (WP_077373800.1, 390 aa), BFX80_RS09140 (WP_077376333.1, 382 aa), BFX80_RS10920 (WP_084208895.1, 411 aa)
- CutA, Glyceraldehyde dehydrogenase large chain (COG1529; EC 1.2.99.8): BFX80_RS03075 (WP_084207915.1, 793 aa)
- GarK, Glycerate 2-kinase (COG1929; EC 2.7.1.165): BFX80_RS12260 (WP_084209775.1, 383 aa)
Not found in this genome: CutB (COG1319), CutC (COG2080), GckA (COG2379)

Pathway or system: Non-phosphorylated Entner-Doudoroff pathway.
